# Htr2b
Organism: Mus musculus (translated from human by orthology)
Identifier: Q02152
Protein name: 5-hydroxytryptamine receptor 2B

Regulation collected from pathway and interaction resources:
- Tph1 (Tryptophan 5-hydroxylase 1) activates Htr2b [CellTalkDB, Fantom5, HPMR, Wang, iTALK; PMID 32196115, 10953292]
- Ar (Androgen receptor) regulates transcription of Htr2b [HTRIdb; PMID 20610535]
- Foxp3 (Forkhead box protein P3) regulates transcription of Htr2b [HTRIdb; PMID 20554955]
- Binding partners, no direction known: Mpdz [DOMINO, SPIKE; PMID 11150294]